UMP biosynthesis via salvage pathway in Kitasatospora kifunensis

Class: Pyrimidine metabolism. Proteins placed by automatic annotation (unreviewed entries).

Sub-pathway: UMP from uracil
Step 1 of 1: uracil phosphoribosyltransferase (EC 2.4.2.9). Genes: upp (FHR34_003692, A0A7W7R3K1)
  UMP + diphosphate = 5-phospho-alpha-D-ribose 1-diphosphate + uracil [RHEA:13017]
